Organism: Solanum tuberosum
Source: MapMan bin assignment (Mercator4 v7, UniTato)

Genes assigned to this bin (6):
Soltu.DM.01G031200 Soltu.DM.04G006560 Soltu.DM.05G020570 Soltu.DM.05G025710 Soltu.DM.11G007460 Soltu.DM.11G024690

MapMan bin: 12 > 3 > 5 > 1 > 6 > 3
Identifier: 12.3.5.1.6.3
Parent bin: Cell division > meiotic recombination > meiotic crossover > class-I/ZMM crossover pathway > HEI10 regulatory E3 ubiquitin ligase activity
